One subsystem of phaeogem Pleurocladia lacustris, a genome-scale metabolic model of Pleurocladia lacustris: 4 reactions and 42 genes.

- dUTP + H2O -> H+ + dUMP + diphosphate in the cytosol. nucleotide diphosphatase, encoded by (P_lacustris_contig541_11839_1) or (P_lacustris_contig2263_6748_1) or (P_lacustris_contig40_10014_1) or (P_lacustris_contig187_5137_1) or (P_lacustris_contig653_13123_1) or (P_lacustris_contig975_16066_1) or (P_lacustris_contig676_13365_1) or (P_lacustris_contig1061_562_1) or (P_lacustris_contig153_3555_1) or (P_lacustris_contig975_16062_1) or (P_lacustris_contig11_804_1) or (P_lacustris_contig127_1955_1) or (P_lacustris_contig84_14930_1) or (P_lacustris_contig782_14420_1) or (P_lacustris_contig730_13935_1) or (P_lacustris_contig118_1354_1) or (P_lacustris_contig318_8807_1) or (P_lacustris_contig15_3364_1) or (P_lacustris_contig554_11969_1) or (P_lacustris_contig210_6135_1).
- a 5,10-methylenetetrahydrofolate + dUMP -> dTMP + a 7,8-dihydrofolate in the cytosol. 5,10-Methylenetetrahydrofolate:dUMP C-methyltransferase, encoded by (P_lacustris_contig1680_4315_1) or (P_lacustris_contig27_8026_1) or (P_lacustris_contig180_4880_1) or (P_lacustris_contig516_11535_1).
- ATP + dTMP -> ADP + dTDP in the cytosol. ATP:dTMP phosphotransferase, encoded by P_lacustris_contig440_10556_1.
- ATP + dTDP -> dTTP + ADP in the cytosol. ATP:nucleoside-diphosphate phosphatransferase, encoded by (P_lacustris_contig672_13333_1) or (P_lacustris_contig658_13174_1) or (P_lacustris_contig43_10411_1) or (P_lacustris_contig212_6217_1) or (P_lacustris_contig1355_2514_1) or (P_lacustris_contig1894_5235_1) or (P_lacustris_contig1894_5234_1) or (P_lacustris_contig1054_504_1) or (P_lacustris_contig721_13840_1) or (P_lacustris_contig1625_4030_1) or (P_lacustris_contig398_9939_1) or (P_lacustris_contig398_9938_1) or (P_lacustris_contig927_15695_1) or (P_lacustris_contig155_3640_1) or (P_lacustris_contig259_7769_1) or (P_lacustris_contig212_6218_1) or (P_lacustris_contig226_6735_1) or (P_lacustris_contig658_13174_1 and P_lacustris_contig1894_5234_1).

Subsystem: pyrimidine deoxyribonucleotides de novo biosynthesis II